L-lysine biosynthesis V in Pyrococcus abyssi GE5
Subsystem of KBase model GCF_000195935.2, a genome-scale metabolic model of Pyrococcus abyssi GE5. It holds 4 reactions and 4 genes.
The model file names no subsystems; reactions are grouped by the subsystem or pathway that their identifiers have in BiGG, VMH, KEGG or MetaCyc, so a group may be only a fragment of its pathway.

1. N2-acetyl-L-aminoadipate kinase (rxn04657_c0), EC 2.7.2.-
   ATP + N2-Acetyl-L-aminoadipate <-> ADP + N2-Acetyl-L-aminoadipyl-delta-phosphate  (cytosol)
   Genes: PAB_RS02350
   KEGG R06842

2. rxn04658 (rxn04658_c0), EC 1.2.1.-
   NADPH + H+ + N2-Acetyl-L-aminoadipyl-delta-phosphate -> NADP + Phosphate + N2-Acetyl-L-aminoadipate semialdehyde  (cytosol)
   Genes: PAB_RS02345
   KEGG R06843

3. rxn04659 (rxn04659_c0), EC 2.6.1.-
   L-Glutamate + N2-Acetyl-L-aminoadipate semialdehyde <-> 2-Oxoglutarate + N2-Acetyl-L-lysine  (cytosol)
   Genes: PAB_RS02355
   KEGG R06844

4. rxn04660 (rxn04660_c0), EC 3.5.1.-
   H2O + N2-Acetyl-L-lysine <-> Acetate + L-Lysine  (cytosol)
   Genes: PAB_RS02360
   KEGG R06845